Organism: Mus musculus (translated from human by orthology)

Regulation collected from pathway and interaction resources:
Trim28 (Transcription intermediary factor 1-beta) acts on [this gene product] [BioGRID, HINT, HPRD, IntAct, LMPID, Lit-BM-17, PhosphoPoint, SPIKE; PMID 18353941, 22205726, 10330177, 10562550, 10938122, 12154074, 19498464, 20562864, 31427381, 33961781, 35271311, 36252888, 16637071, 11336697, 12411497, 15882967, 21888893, 22496453, 23645696, 24018422, 27705803, 17145710]
Pogz (Pogo transposable element with ZNF domain) inhibits [this gene product] [HINT, IntAct, Lit-BM-17, SIGNOR; PMID 19498464, 20562864, 20850016, 27705803]
H3-3a; H3-3b (Histone H3.3) activates [this gene product] [HINT, IntAct, Lit-BM-17, Wang; PMID 19834512, 33961781, 17403666]
Aurkb (Aurora kinase B) acts on [this gene product] [HPRD, PhosphoSite, iPTMnet, phosphoELM; PMID 26954544, 31130069]
E2f1 (Transcription factor E2F1) activates [this gene product] [ACSN, SPIKE; PMID 12909625, 18319725]
E2f4 (Transcription factor E2F4) activates [this gene product] [ACSN, SPIKE; PMID 12909625, 18319725]
E2f6 (Transcription factor E2F6) inhibits [this gene product] [ACSN, SPIKE, Wang; PMID 12909625, 18319725]
Asxl3 (Putative Polycomb group protein ASXL3) inhibits [this gene product] [SIGNOR; PMID 25450400]
Csnk2a1 (Casein kinase II subunit alpha) activates [this gene product] [SIGNOR, iPTMnet; PMID 21245376]
Fbxw10 inhibits [this gene product] [SIGNOR; PMID 23431138]
Rnf123 (E3 ubiquitin-protein ligase RNF123) inhibits [this gene product] [SIGNOR; PMID 23077635]
Trim24 (Transcription intermediary factor 1-alpha) acts on [this gene product] [HPRD, PhosphoPoint; PMID 10562550]
Signalling regulators without a cited paper, each inhibits [this gene product]: Tfdp1, Tfdp2 [Wang]
E2f4 (Transcription factor E2F4) induces transcription of [this gene product] [DoRothEA-A, ENCODE-proximal, HTRI, HTRIdb, RegNetwork, TRED, DoRothEA confidence A; PMID 11799066, 17531812]
Ar (Androgen receptor) regulates transcription of [this gene product] [HTRIdb; PMID 20610535]
E2f1 (Transcription factor E2F1) induces transcription of [this gene product] [DoRothEA-A, ENCODE-proximal, HTRI, HTRIdb, PAZAR, ReMap, RegNetwork, TRED, DoRothEA confidence A; PMID 12629508]
E2f5 (Transcription factor E2F5) represses transcription of [this gene product] [ExTRI, NTNU.Curated, SIGNOR; PMID 21374739]
E2f6 (Transcription factor E2F6) represses transcription of [this gene product] [ExTRI, NTNU.Curated, TFactS, DoRothEA confidence D; PMID 12909625]
Myc (Myc proto-oncogene protein) induces transcription of [this gene product] [DoRothEA-A, ENCODE-proximal, HTRI, HTRIdb, RegNetwork, TRED, DoRothEA confidence A; PMID 12747840]
Yy1 (Transcriptional repressor protein YY1) induces transcription of [this gene product] [ENCODE-proximal, ExTRI, GEREDB, NTNU.Curated, TRRUST, DoRothEA confidence D; PMID 19566924]
Phosphorylation at Ser11 by Csnk2a2 [SIGNOR; PMID 21245376]; Csnk2a1 [PhosphoSite, SIGNOR; PMID 21245376]
Phosphorylation at Ser12 by Csnk2a2 [SIGNOR; PMID 21245376]; Csnk2a1 [PhosphoSite, SIGNOR; PMID 21245376]
Phosphorylation at Ser13 by Csnk2a2 [SIGNOR; PMID 21245376]; Csnk2a1 [PhosphoSite, SIGNOR; PMID 21245376]
Phosphorylation at Ser14 by Csnk2a2 [SIGNOR; PMID 21245376]; Csnk2a1 [PhosphoSite, SIGNOR; PMID 21245376]
Phosphorylation at Ser92 by Aurkb [HPRD, PhosphoSite, phosphoELM]
Phosphorylation at Ser97 by Csnk2a1 [PhosphoSite]
Binding partners, no direction known: Adnp [HINT, IntAct; PMID 20562864, 21888893]; Arl5a [HPRD, Lit-BM-17; PMID 12414990]; Cbx1 [HINT, HPRD; PMID 11336697, 20562864, 35271311]; Cbx3 [HINT, HPRD, SPIKE; PMID 11336697, 20562864, 33961781, 16713569]; Chaf1a [HINT, HPRD, IntAct, SPIKE; PMID 10938122, 19498464, 19880879, 20562864, 21209461, 10549285]; Chaf1b [HINT, Lit-BM-17; PMID 12697822, 19498464, 20562864, 33961781, 15306854, 15882967, 20850016, 27705803]; Dsn1 [HINT, HPRD; PMID 20562864, 26496610, 33961781, 15502821]; H4c1; H4c2; H4c3; H4c4; H4c6; H4c8; H4c9; H4c11; H4c12; Hist1h4m; H4c14; H4c16 [HINT, IntAct; PMID 11336697, 18404153, 30021884]; Hdac4 [HPRD, Wang; PMID 12242305]; Hdac5 [HPRD, Wang; PMID 12242305]; Hdac9 [HPRD, Wang; PMID 12242305]; Incenp [HINT, HPRD, IntAct, Lit-BM-17, SPIKE; PMID 20562864, 21346195, 9864353, 17145710]; Lbr [DIP, HPRD, IntAct, Lit-BM-17, SPIKE; PMID 8663349, 16189514]; Lrif1 [HINT, HuRI, IntAct, Lit-BM-17; PMID 20562864, 23542155, 21900206, 32296183, 27705803]; Mbd1 [HINT, HPRD, IntAct, SPIKE; PMID 12711603, 19498464, 16713569]; Mis12 [HINT, HPRD; PMID 15502821, 20562864]; Mki67 [HINT, HPRD; PMID 11793364, 12485163]; Nsl1 [HINT, HPRD, IntAct, Lit-BM-17; PMID 20231385, 20562864, 15502821, 32814053, 27705803]; Prr14 [HINT, HPRD, HuRI, IntAct, SPIKE; PMID 20562864, 33961781, 16189514, 31515488, 32296183, 17145710]; Rb1 [ELM, InnateDB; PMID 10838613, 11484059, 21047797, 15485920]; Senp7 [HINT, IntAct; PMID 20562864, 24018422]; Sgo1 [HINT, IntAct; PMID 18716626, 20562864, 21346195]; Smarca4 [HINT, HPRD, Lit-BM-17; PMID 12411497, 19498464, 20011120, 20562864, 15882967]; Suv39h1 [HINT, HPRD, HuRI, IntAct, Lit-BM-17, SPIKE; PMID 12565857, 12711603, 20562864, 25931448, 33961781, 16189514, 32296183, 32814053, 27705803]; Taf4 [HPRD, Lit-BM-17; PMID 11959914]; Tcap [HINT, HuRI, IntAct; PMID 33961781, 32296183]; Xrcc6 [HPRD, LMPID, Lit-BM-17, SPIKE; PMID 11112778, 16189514]; Znf280d [HINT, HuRI; PMID 20562864]

Target: Cbx5
Identifier: Q61686
Protein name: Chromobox protein homolog 5